Pathway: Caprolactam degradation - Nocardia huaxiensis
KEGG pathway nhu00930
Organism: Nocardia huaxiensis (Prokaryotes > Bacteria > Actinomycetota > Nocardia)
The steps and any description are KEGG's general ones. This genome's genes are matched to them by orthology.
Class: Metabolism > Xenobiotics biodegradation and metabolism

## Reactions
  5-Carboxy-2-pentenoyl-CoA => (3S)-3-Hydroxyadipyl-CoA. 5-Carboxy-2-pentenoyl-CoA + H2O <=> (3S)-3-Hydroxyadipyl-CoA (R06942, EC 4.2.1.17). Catalysed by enoyl-CoA hydratase: H0264_07445, H0264_27275, H0264_29385, H0264_33750; 3-hydroxyacyl-CoA dehydrogenase / enoyl-CoA hydratase / 3-hydroxybutyryl-CoA epimerase: H0264_02565, H0264_26440, H0264_26630, H0264_36015.
  (3S)-3-Hydroxyadipyl-CoA => 3-Oxoadipyl-CoA. (3S)-3-Hydroxyadipyl-CoA + NAD+ <=> 3-Oxoadipyl-CoA + NADH + H+ (R06941, EC 1.1.1.35). Catalysed by 3-hydroxyacyl-CoA dehydrogenase / enoyl-CoA hydratase / 3-hydroxybutyryl-CoA epimerase: H0264_02565, H0264_26440, H0264_26630, H0264_36015.
  Cyclohexane => Cyclohexanol. Cyclohexane + Oxygen + NADH + H+ <=> Cyclohexanol + NAD+ + H2O (R06945, EC 1.14.15.3). Catalysed by alkane 1-monooxygenase: H0264_12310, H0264_36700.
